Organism: Microvirga lupini. Proteins placed by automatic annotation (unreviewed entries).

Sub-pathway: lipid IV(A) from (3R)-3-hydroxytetradecanoyl-[acyl-carrier-protein] and UDP-N-acetyl-alpha-D-glucosamine
Step 1 of 6: acyl-[acyl-carrier-protein]--UDP-N-acetylglucosamine O-acyltransferase (EC 2.3.1.129). Genes: lpxA (FHR70_003017, A0A7W4VNK5)
  a (3R)-hydroxyacyl-[ACP] + UDP-N-acetyl-alpha-D-glucosamine = a UDP-3-O-[(3R)-3-hydroxyacyl]-N-acetyl-alpha-D-glucosamine + holo-[ACP] [RHEA:67812]
Step 2 of 6: UDP-3-O-acyl-N-acetylglucosamine deacetylase (EC 3.5.1.108). Genes: lpxC (FHR70_001086, A0A7W4VJM8)
  a UDP-3-O-[(3R)-3-hydroxyacyl]-N-acetyl-alpha-D-glucosamine + H2O = a UDP-3-O-[(3R)-3-hydroxyacyl]-alpha-D-glucosamine + acetate [RHEA:67816]
Step 6 of 6: tetraacyldisaccharide 4'-kinase (EC 2.7.1.130). Genes: lpxK (FHR70_002083, A0A7W4VKT7)
  a lipid A disaccharide + ATP = a lipid IVA + ADP + H(+) [RHEA:67840]

Pathway: lipid IV(A) biosynthesis (glycolipid biosynthesis) in Microvirga lupini.
